Organism: Sediminicurvatus halobius. Proteins placed by automatic annotation (unreviewed entries).

Sub-pathway: isopentenyl diphosphate from 1-deoxy-D-xylulose 5-phosphate
Step 1 of 6: 1-deoxy-D-xylulose-5-phosphate reductoisomerase (EC 1.1.1.267). Genes: dxr (DEM34_06845, A0A2U2N420)
  2-C-methyl-D-erythritol 4-phosphate + NADP(+) = 1-deoxy-D-xylulose 5-phosphate + NADPH + H(+) [RHEA:13717]
Step 2 of 6: 2-C-methyl-D-erythritol 4-phosphate cytidylyltransferase (EC 2.7.7.60). Genes: ispD (DEM34_06940, A0A2U2N4E2)
  2-C-methyl-D-erythritol 4-phosphate + CTP + H(+) = 4-CDP-2-C-methyl-D-erythritol + diphosphate [RHEA:13429]
Step 3 of 6: 4-(cytidine 5'-diphospho)-2-C-methyl-D-erythritol kinase (EC 2.7.1.148). Genes: ispE (DEM34_02830, A0A2U2N804)
  4-CDP-2-C-methyl-D-erythritol + ATP = 4-CDP-2-C-methyl-D-erythritol 2-phosphate + ADP + H(+) [RHEA:18437]
Step 4 of 6: 2-C-methyl-D-erythritol 2,4-cyclodiphosphate synthase (EC 4.6.1.12). Genes: ispF (DEM34_06945, A0A2U2N4Q4)
  4-CDP-2-C-methyl-D-erythritol 2-phosphate = 2-C-methyl-D-erythritol 2,4-cyclic diphosphate + CMP [RHEA:23864]
Step 5 of 6: (E)-4-hydroxy-3-methylbut-2-enyl-diphosphate synthase (flavodoxin) (EC 1.17.7.3). Genes: ispG (DEM34_08980, A0A2U2N276)
  (2E)-4-hydroxy-3-methylbut-2-enyl diphosphate + oxidized [flavodoxin] + H2O + 2 H(+) = 2-C-methyl-D-erythritol 2,4-cyclic diphosphate + reduced [flavodoxin] [RHEA:43604]
Step 6 of 6: 4-hydroxy-3-methylbut-2-enyl diphosphate reductase (EC 1.17.7.4). Genes: ispH (DEM34_02395, A0A2U2N7V4)
  isopentenyl diphosphate + 2 oxidized [2Fe-2S]-[ferredoxin] + H2O = (2E)-4-hydroxy-3-methylbut-2-enyl diphosphate + 2 reduced [2Fe-2S]-[ferredoxin] + 2 H(+) [RHEA:24488]
  dimethylallyl diphosphate + 2 oxidized [2Fe-2S]-[ferredoxin] + H2O = (2E)-4-hydroxy-3-methylbut-2-enyl diphosphate + 2 reduced [2Fe-2S]-[ferredoxin] + 2 H(+) [RHEA:24825]

Pathway: isopentenyl diphosphate biosynthesis via DXP pathway (isoprenoid biosynthesis) in Sediminicurvatus halobius.
